Polypeptide chain elongation in Thalassospira mesophila

Class: Protein biosynthesis. Proteins placed by automatic annotation (unreviewed entries).

Other members. Genes: efp (TMES_08010, A0A1Y2L360)
